Organism: Cinclus mexicanus. Proteins placed by automatic annotation (unreviewed entries).

Sub-pathway: (S)-lactate from pyruvate
Step 1 of 1: L-lactate dehydrogenase (EC 1.1.1.27). Genes: Ldha (CINMEX_R07982, A0A7L2J7P1), Ldhb (CINMEX_R13031, A0A7L2JQN1)
  (S)-lactate + NAD(+) = pyruvate + NADH + H(+) [RHEA:23444]

Pathway: pyruvate fermentation to lactate (fermentation) in Cinclus mexicanus.
